Organism: Nocardia cerradoensis. Proteins placed by automatic annotation (unreviewed entries).

Member: glutamate--cysteine ligase (EC 6.3.2.2). Genes: egtA (B7C42_05604, A0A231H0M9)
  L-cysteine + L-glutamate + ATP = gamma-L-glutamyl-L-cysteine + ADP + phosphate + H(+) [RHEA:13285]
Member: L-histidine N(alpha)-methyltransferase (EC 2.1.1.44). Genes: egtD (B7C42_05601, A0A231H0K3)
  L-histidine + 3 S-adenosyl-L-methionine = hercynine + 3 S-adenosyl-L-homocysteine + 3 H(+) [RHEA:38471]
Member: gamma-glutamyl hercynylcysteine S-oxide synthase (EC 1.14.99.50). Genes: egtB (B7C42_05603, A0A231H0N2)
  gamma-L-glutamyl-L-cysteine + hercynine + O2 = gamma-L-glutamyl-hercynylcysteine S-oxide + H2O [RHEA:42672]
Member: gamma-glutamyl hercynylcysteine S-oxide hydrolase (EC 3.5.1.118). Genes: egtC (B7C42_05602, A0A231H0T9)
  gamma-L-glutamyl-hercynylcysteine S-oxide + H2O = S-(hercyn-2-yl)-L-cysteine S-oxide + L-glutamate [RHEA:42684]
Member: hercynylcysteine S-oxide lyase (EC 4.4.1.36). Genes: sufS_2 (B7C42_05605, A0A231H0J7)
  S-(hercyn-2-yl)-L-cysteine S-oxide + AH2 + H(+) = ergothioneine + pyruvate + A + NH4(+) [RHEA:42688]

Pathway: ergothioneine biosynthesis (amino-acid biosynthesis) in Nocardia cerradoensis.
